Organism: Pantoea wallisii. Proteins placed by automatic annotation (unreviewed entries).

Sub-pathway: formate from pyruvate
Step 1 of 1: formate C-acetyltransferase (EC 2.3.1.54). Genes: HA48_02025 (A0A1X1DEM7)
  formate + acetyl-CoA = pyruvate + CoA [RHEA:11844]

Pathway: pyruvate fermentation (fermentation) in Pantoea wallisii.
